# Novobiocin biosynthesis - Deinococcus aetherius
KEGG pathway dah00401
Organism: Deinococcus aetherius (Prokaryotes > Bacteria > Deinococcota > Deinococcus)
The steps and any description are KEGG's general ones. This genome's genes are matched to them by orthology.
Only part of this genome's gene assignments is listed here.
Class: Metabolism > Biosynthesis of other secondary metabolites

[Reactions]
  L-Tyrosine <=> 3-(4-Hydroxyphenyl)pyruvate. L-Tyrosine + 2-Oxoglutarate <=> 3-(4-Hydroxyphenyl)pyruvate + L-Glutamate (R00734, EC 2.6.1.1, 2.6.1.9). Catalysed by aspartate aminotransferase: DAETH_07230; histidinol-phosphate aminotransferase: DAETH_00530, hisC (DAETH_30870).
  Prephenate => 3-(4-Hydroxyphenyl)pyruvate. Prephenate + NAD+ <=> 3-(4-Hydroxyphenyl)pyruvate + CO2 + NADH + H+ (R01728, EC 1.3.1.12). Catalysed by prephenate dehydrogenase: DAETH_13360.
